Vesicle-mediated transport

Organism: Rattus norvegicus
Source: Reactome R-RNO-5653656

Inferred computationally, by protein orthology, from the curated human pathway; names of forms and residue numbers follow that pathway's proteins.

Child pathways:
- Binding and Uptake of Ligands by Scavenger Receptors
- Membrane Trafficking

Genes (sub-pathways included) (673): A0A0G2JTT4, A0A0G2JY98, A0A0G2JZS9, A0A0G2K410, A0A0G2K980, A0A0G2K9Z5, A0A8I5Y4D3, A0A8I5Y662, A0A8I5Y735, A0A8I5Y7P7, A0A8I5Y817, A0A8I5Y846, A0A8I5Y9G0, A0A8I5Y9R1, A0A8I5Y9S1, A0A8I5YB87, A0A8I5ZMM5, A0A8I5ZN60, A0A8I5ZNF0, A0A8I5ZQ09, A0A8I5ZTK7, A0A8I5ZWR1, A0A8I6A0T5, A0A8I6A2E5, A0A8I6A583, A0A8I6A5Y0, A0A8I6A6C3, A0A8I6A6W7, A0A8I6A8M8, A0A8I6A938, A0A8I6A9W1, A0A8I6AA60, A0A8I6AAX0, A0A8I6ACJ3, A0A8I6ACY0, A0A8I6AD89, A0A8I6ADW6, A0A8I6AEB7, A0A8I6AEV5, A0A8I6AFL1, A0A8I6AH36, A0A8I6AHX0, A0A8I6AHX6, A0A8I6AI27, A0A8I6AI41, A0A8I6AII9, A0A8I6AIU4, A0A8I6AIV4, A0A8I6AJ98, A0A8I6AJF8, A0A8I6AJQ0, A0A8I6AKH5, A0A8I6AKK2, A0A8I6ALW9, A0A8I6AM09, A0A8I6ANG7, A0A8I6ANN1, A0A8I6ANR9, A0A8I6AP14, A0A8I6AP25, A0A8I6ASK6, A0A8I6AUX9, A0A8I6B265, A0A8I6G2R9, A0A8I6G5H1, A0A8I6G8Z3, A0A8I6GB19, A0A8I6GB78, A0A8I6GB90, A0A8I6GC23, A0A8I6GE36, A0A8I6GHG7, A0A8I6GIW0, AABR07065781.1, AABR07065812.2, AABR07065813.1, Aak1, Acbd3, Actr10, Actr1a, Actr2, Actr3, Adrb2, Agfg1, Agpat3, Agtr1a, Akp3, Akt1, Akt2, Akt3, Alb, Alpg, Alpi, Alpp, Als2, Als2cl, Ambp, Amph, Ank1, Ankrd27, Ankrd28, Ap1b1, Ap1g1, Ap1m1, Ap1m2, Ap1s2, Ap1s3, Ap2a1, Ap2a2, Ap2b1, Ap2m1, Ap2s1, Ap3b1, Ap4b1, Ap4e1, Ap4m1, Apoa1, Apob, Apoe, Apol2, Apol7bl1, Apol9a, Apol9a-Apol7a, App, Arcn1, Areg, Arf1, Arf3, Arf4, Arf5, Arf6, Arfgap1, Arfgap2, Arfgap3, Arfip2, Arfrp1, Arl1, Arpc1a, Arpc2, Arpc3, Arpc5, Arrb1, Arrb2, Avp, Avpr2, B1H212, B1H264, B1WC01, B2RZ72, B2RZB5, B5DF86, B5DFI3, Bet1, Bet1l, Bicd1, Bicd2, Bin1, Bloc1s1, Bloc1s3, Bloc1s4, Bloc1s6, Bnip1, Btc, Calr, Cbl, Ccz1, Cd163, Cd36, Cd3d, Cd3g, Cd4, Cd55, Cd59b, Cenpe, Cftr, Chm, Chml, Chmp2b, Chmp3, Chmp4bl1, Chmp4c, Chmp5, Chmp6, Chmp7, Chrm2, Clta, Cltb, Cltc, Clvs1, Clvs2, Cnih1, Cnih2, Cnih3, Cog1, Cog2, Cog3, Cog4, Cog5, Cog6, Cog7, Col7a1, Copa, Copb1, Copb2, Cope, Copg1, Copg2, Cops2, Cops3, Cops4, Cops5, Cops6, Cops7a, Cops7b, Cops8, Copz1, Copz2, Cpd, Csnk1d, Ctsc, Ctsz, Cyth1, Cyth2, Cyth3, Cyth4, D3ZC54, D3ZCD6, D3ZE08, D3ZMY4, D3ZPE5, D3ZPL2, D3ZWD9, D4ADD8, Dab2, Dctn1, Dctn2, Dctn4, Dennd1a, Dennd1b, Dennd1c, Dennd2a, Dennd2c, Dennd3, Dennd4a, Dennd4b, Dennd4c, Dennd5a, Dennd5b, Dennd6a, Dennd6b, Dnajc6, Dnase2, Dnm1, Dnm2, Dnm3, Dtnbp1, Dvl2, Dync1h1, Dync1i1, Dync1i2, Dync1li1, Dync1li2, Dynll1, Dynll2, ENSRNOG00000062685, ENSRNOG00000062820, ENSRNOG00000062839, ENSRNOG00000063341, ENSRNOG00000064041, ENSRNOG00000064085, ENSRNOG00000065690, ENSRNOG00000066926, ENSRNOG00000067643, ENSRNOG00000067679, ENSRNOG00000068499, ENSRNOG00000069940, ENSRNOG00000070159, ENSRNOG00000070192, ENSRNOG00000070415, ENSRNOG00000070810, Egf, Egfr, Epn1, Epn2, Eps15, Eps15l1, Ereg, F1LYF1, F1LYM5, F1LYU3, F1M512, F8, Fcho1, Fcho2, Fnbp1, Fnbp1l, Folr1, Fth1, Fth1-ps5, Ftl1, Fzd4, Gabarap, Gabarapl2, Gak, Galnt1, Galnt2, Gapvd1, Gbf1, Gcc1, Gcc2, Gdi1, Gdi2, Gja1, Gja10, Gja3, Gja4, Gja5, Gja8, Gjb1, Gjb2, Gjb3, Gjb4, Gjb5, Gjb6, Gjc1, Gjc2, Gjd2, Gjd3, Gjd4, Gns, Golga1, Golga2, Golga4, Golgb1, Gorasp1, Gosr1, Gosr2, Gps1, Grb2, Gria1, Grk2, Grk3, Hba1, Hbb-b1, Hbegf, Hgs, Hip1, Hip1r, Hmgb1-ps33, Hmgb1-ps34, Hmgb1l2, Hp, Hps1, Hps4, Hpx, Hsp90b1, Hspa8, Igf2r, Ighl12, Ighl4, Ighv-ps3, Igkvl13, Iglc1, Igll1, Il7r, Ins1, Ins2, Itsn1, Itsn2, Jchain, Jph4, Kdelr1, Kdelr2, Kdelr3, Kiaa0319, Kif11, Kif12, Kif13b, Kif15, Kif16b, Kif18a, Kif18b, Kif19, Kif1a, Kif1b, Kif1c, Kif20b, Kif21a, Kif21b, Kif22, Kif23, Kif26a, Kif26b, Kif27, Kif28, Kif2a, Kif2b, Kif2c, Kif3a, Kif3b, Kif3c, Kif4a, Kif4b, Kif5a, Kif5b, Kif6, Kif9, Kifap3, Kifc1, Kifc2, Klc1, Klc2, Klc3, Klc4, LOC108349283, LOC120093169, LOC120093819, Ldlr, Ldlrap1, Lman1, Lman1l, Lman2, Lman2l, Lrp1, Lrp2, M0R3S2, M0R692, M0R7Q2, M0RBD5, M0RCL7, M0RDZ5, M0RE02, M6pr, Madd, Map1lc3b, Mcfd2, Mia2, Mia3, Mon1a, Mon1b, Msr1, Mvb12a, Mvb12b, Myo6, Napa, Napb, Napg, Nbas, Necap1, Necap2, Nedd8, Nsf, Ocrl, Optn, Pacsin1, Pacsin2, Pacsin3, Pafah1b1, Pafah1b2, Pafah1b3, Picalm, Pik3c2a, Pip5k1c, Pla2g4a, Pla2g6, Ppp6c, Ppp6r3, Prdx1, Preb, Pum1, Q2M2S1, Q4V794, Q6AXR1, Rab10, Rab11a, Rab11b, Rab12, Rab13, Rab14, Rab18, Rab1a, Rab1b, Rab21, Rab27a, Rab27b, Rab31, Rab33a, Rab33b, Rab35, Rab36, Rab38, Rab39a, Rab3a, Rab3gap1, Rab3gap2, Rab3il1, Rab3ip, Rab43, Rab4a, Rab5a, Rab5b, Rab5c, Rab6a, Rab6b, Rab7a, Rab7b, Rab8a, Rab8b, Rab9a, Rab9b, Rabepk, Rabgap1, Rabgef1, Racgap1, Reps1, Reps2, Rgp1, Rhobtb3, Ric1, Rin1, Rin2, Rin3, Rinl, Rint1, Rps27a, S100a9, Sar1b, Sbf1, Sbf2, Scarb1, Scarb2, Scfd1, Scoc, Sec13, Sec16a, Sec16b, Sec22a, Sec23a, Sec23ip, Sec24a, Sec24b, Sec24c, Sec24d, Sec31a, Sec31b, Serpina1, Sh3d19, Sh3gl1, Sh3gl2, Sh3gl3, Sh3kbp1, Slc18a3, Slc2a8, Snap23, Snap29, Snap91, Snapin, Snf8, Snx18, Snx2, Snx5, Snx9, Sort1, Sparc, Spta1, Sptan1, Sptb, Sptbn1, Sptbn2, Sptbn4, Sptbn5, Src, Stab1, Stam, Stam2, Ston1, Ston2, Stx16, Stx17, Stx18, Stx4, Stx5, Stx6, Synj1, Synj2, Sys1, Syt1, Syt11, Syt2, Syt8, Syt9, Sytl1, Tacr1, Tbc1d10a, Tbc1d10b, Tbc1d13, Tbc1d14, Tbc1d15, Tbc1d16, Tbc1d2, Tbc1d24, Tbc1d25, Tbc1d7, Tbc1d8b, Tf, Tfg, Tfrc, Tgfa, Tgoln2, Tjp1, Tmed10, Tmed2, Tmed3, Tmed7, Tmed9, Tmem115, Tmf1, Tor1a, Tpd52, Tpd52l1, Trappc1, Trappc10, Trappc11, Trappc12, Trappc13, Trappc2, Trappc2l, Trappc3, Trappc4, Trappc5, Trappc6a, Trappc6b, Trappc8, Trappc9, Trip10, Trip11, Tsc1, Tsc2, Tsg101, Txndc5, Uba52, Ubap1, Ubb, Ubc, Ubqln1, Ubqln2, Ulk1, Use1, Uso1, Usp6nl, Vamp2, Vamp3, Vamp4, Vamp7, Vamp8, Vps25, Vps28, Vps36, Vps37b, Vps37c, Vps37d, Vps45, Vps4a, Vps4b, Vps51, Vps52, Vps54, Vti1a, Wnt5a, Yipf6, Ykt6, Ywhae, Zw10